# Purine metabolism - Pieris rapae (cabbage white)
KEGG pathway prap00230
Organism: Pieris rapae (cabbage white) (Eukaryotes > Animals > Insects > Lepidoptera)
The steps and any description are KEGG's general ones. This genome's genes are matched to them by orthology.
Class: Metabolism > Nucleotide metabolism

[De novo purine biosynthesis, PRPP + glutamine => IMP (module M00048, complete in this genome)]
1. 5-Phospho-alpha-D-ribose 1-diphosphate + L-Glutamine => 5-Phosphoribosylamine. 5-Phosphoribosylamine + Diphosphate + L-Glutamate <=> L-Glutamine + 5-Phospho-alpha-D-ribose 1-diphosphate + H2O (R01072, EC 2.4.2.14). Catalysed by amidophosphoribosyltransferase: 111000677.
2. 5-Phosphoribosylamine => 5'-Phosphoribosylglycinamide. ATP + 5-Phosphoribosylamine + Glycine <=> ADP + Orthophosphate + 5'-Phosphoribosylglycinamide (R04144, EC 6.3.4.13). Catalysed by phosphoribosylamine--glycine ligase / phosphoribosylglycinamide formyltransferase / phosphoribosylformylglycinamidine cyclo-ligase: Gart (110993220).
3. 5'-Phosphoribosylglycinamide => 5'-Phosphoribosyl-N-formylglycinamide. 10-Formyltetrahydrofolate + 5'-Phosphoribosylglycinamide <=> Tetrahydrofolate + 5'-Phosphoribosyl-N-formylglycinamide (R04325, EC 2.1.2.2). Catalysed by phosphoribosylamine--glycine ligase / phosphoribosylglycinamide formyltransferase / phosphoribosylformylglycinamidine cyclo-ligase: Gart.
4. 5'-Phosphoribosyl-N-formylglycinamide => 2-(Formamido)-N1-(5'-phosphoribosyl)acetamidine. ATP + 5'-Phosphoribosyl-N-formylglycinamide + L-Glutamine + H2O <=> ADP + Orthophosphate + 2-(Formamido)-N1-(5'-phosphoribosyl)acetamidine + L-Glutamate (R04463, EC 6.3.5.3). Catalysed by phosphoribosylformylglycinamidine synthase: Pfas (111000407).
5. 2-(Formamido)-N1-(5'-phosphoribosyl)acetamidine => Aminoimidazole ribotide. ATP + 2-(Formamido)-N1-(5'-phosphoribosyl)acetamidine <=> ADP + Orthophosphate + Aminoimidazole ribotide (R04208, EC 6.3.3.1). Catalysed by phosphoribosylamine--glycine ligase / phosphoribosylglycinamide formyltransferase / phosphoribosylformylglycinamidine cyclo-ligase: Gart.
6. Aminoimidazole ribotide => 5-Carboxyamino-1-(5-phospho-D-ribosyl)imidazole. Reaction R07404. No gene is listed for this step.
7. 5-Carboxyamino-1-(5-phospho-D-ribosyl)imidazole <=> 1-(5-Phospho-D-ribosyl)-5-amino-4-imidazolecarboxylate. Reaction R07405. No gene is listed for this step.
* Alternative to steps 6-7: Aminoimidazole ribotide <=> 1-(5-Phospho-D-ribosyl)-5-amino-4-imidazolecarboxylate. 1-(5-Phospho-D-ribosyl)-5-amino-4-imidazolecarboxylate <=> Aminoimidazole ribotide + CO2 (R04209, EC 4.1.1.21). Catalysed by phosphoribosylaminoimidazole carboxylase / phosphoribosylaminoimidazole-succinocarboxamide synthase: Paics (111000679).
8. 1-(5-Phospho-D-ribosyl)-5-amino-4-imidazolecarboxylate <=> 1-(5'-Phosphoribosyl)-5-amino-4-(N-succinocarboxamide)-imidazole. ATP + 1-(5-Phospho-D-ribosyl)-5-amino-4-imidazolecarboxylate + L-Aspartate <=> ADP + Orthophosphate + 1-(5'-Phosphoribosyl)-5-amino-4-(N-succinocarboxamide)-imidazole (R04591, EC 6.3.2.6). Catalysed by phosphoribosylaminoimidazole carboxylase / phosphoribosylaminoimidazole-succinocarboxamide synthase: Paics.
9. 1-(5'-Phosphoribosyl)-5-amino-4-(N-succinocarboxamide)-imidazole <=> 1-(5'-Phosphoribosyl)-5-amino-4-imidazolecarboxamide. 1-(5'-Phosphoribosyl)-5-amino-4-(N-succinocarboxamide)-imidazole <=> Fumarate + 1-(5'-Phosphoribosyl)-5-amino-4-imidazolecarboxamide (R04559, EC 4.3.2.2). Catalysed by adenylosuccinate lyase: Adsl (111000115).
10. 1-(5'-Phosphoribosyl)-5-amino-4-imidazolecarboxamide => 1-(5'-Phosphoribosyl)-5-formamido-4-imidazolecarboxamide. 10-Formyltetrahydrofolate + 1-(5'-Phosphoribosyl)-5-amino-4-imidazolecarboxamide <=> Tetrahydrofolate + 1-(5'-Phosphoribosyl)-5-formamido-4-imidazolecarboxamide (R04560, EC 2.1.2.3). Catalysed by phosphoribosylaminoimidazolecarboxamide formyltransferase / IMP cyclohydrolase: 110999470.
11. 1-(5'-Phosphoribosyl)-5-formamido-4-imidazolecarboxamide <=> IMP. IMP + H2O <=> 1-(5'-Phosphoribosyl)-5-formamido-4-imidazolecarboxamide (R01127, EC 3.5.4.10). Catalysed by phosphoribosylaminoimidazolecarboxamide formyltransferase / IMP cyclohydrolase: 110999470.

[Adenine ribonucleotide degradation, AMP => Urate (module M00958, complete in this genome)]
1. AMP => IMP. AMP + H2O <=> IMP + Ammonia (R00181, EC 3.5.4.6). Catalysed by AMP deaminase: 111003937, 111003939.
2. IMP => Inosine. IMP + H2O <=> Inosine + Orthophosphate (R01126, EC 3.1.3.5). Catalysed by 5'-nucleotidase: 110994172, Nt5b (110993194).
3. From the substrate of step 1: AMP => Adenosine. AMP + H2O <=> Adenosine + Orthophosphate (R00183, EC 3.1.3.5). Catalysed by 5'-nucleotidase: 110994172, Nt5b.
4. Adenosine => Inosine. Adenosine + H2O <=> Inosine + Ammonia (R01560, EC 3.5.4.4). Catalysed by adenosine deaminase CECR1: 110993201, 110993200, 110993332.
5. Inosine <=> Hypoxanthine. Inosine + Orthophosphate <=> Hypoxanthine + alpha-D-Ribose 1-phosphate (R01863, EC 2.4.2.1). Catalysed by purine-nucleoside phosphorylase: 110999801.
6. Hypoxanthine => Xanthine. Hypoxanthine + NAD+ + H2O <=> Xanthine + NADH + H+ (R01768, EC 1.17.1.4). Catalysed by xanthine dehydrogenase/oxidase: 110992974, 110992986, Xdh2 (110994009), ry (110994024), 111002738, 110991669, 110991684, 110991702, 110991712, 123689272. Alternatively: Hypoxanthine + Oxygen + H2O <=> Xanthine + Hydrogen peroxide (R01769, EC 1.17.3.2). Catalysed by xanthine dehydrogenase/oxidase: 110992974, 110992986, Xdh2, ry, 111002738, 110991669, 110991684, 110991702, 110991712, 123689272.
7. Xanthine => Urate. Xanthine + NAD+ + H2O <=> Urate + NADH + H+ (R02103, EC 1.17.1.4). Catalysed by xanthine dehydrogenase/oxidase: 110992974, 110992986, Xdh2, ry, 111002738, 110991669, 110991684, 110991702, 110991712, 123689272. Alternatively: Xanthine + H2O + Oxygen <=> Urate + Hydrogen peroxide (R02107, EC 1.17.3.2). Catalysed by xanthine dehydrogenase/oxidase: 110992974, 110992986, Xdh2, ry, 111002738, 110991669, 110991684, 110991702, 110991712, 123689272.

[Purine degradation, xanthine => urea (module M00546, complete in this genome)]
1. Xanthine => Urate. Reaction R02103 (110992974, 110992986, Xdh2, ry, 111002738, 110991669, 110991684, 110991702, 110991712, 123689272), as in step 7 of module M00958. Alternatively: Reaction R02107 (110992974, 110992986, Xdh2, ry, 111002738, 110991669, 110991684, 110991702, 110991712, 123689272), as in step 7 of module M00958.
2. Urate => 5-Hydroxyisourate. Urate + Oxygen + H2O <=> 5-Hydroxyisourate + Hydrogen peroxide (R02106, EC 1.7.3.3). Catalysed by urate oxidase: Uro (110994260).
3. 5-Hydroxyisourate => 5-Hydroxy-2-oxo-4-ureido-2,5-dihydro-1H-imidazole-5-carboxylate. 5-Hydroxyisourate + H2O <=> 5-Hydroxy-2-oxo-4-ureido-2,5-dihydro-1H-imidazole-5-carboxylate (R06601, EC 3.5.2.17). Catalysed by 5-hydroxyisourate hydrolase: 111001353.
4. 5-Hydroxy-2-oxo-4-ureido-2,5-dihydro-1H-imidazole-5-carboxylate => (S)-Allantoin. 5-Hydroxy-2-oxo-4-ureido-2,5-dihydro-1H-imidazole-5-carboxylate <=> (S)-Allantoin + CO2 (R06604, EC 4.1.1.97). Catalysed by 2-oxo-4-hydroxy-4-carboxy-5-ureidoimidazoline decarboxylase: 110997035.
5. (S)-Allantoin <=> Allantoate. (S)-Allantoin + H2O <=> Allantoate (R02425, EC 3.5.2.5). Catalysed by allantoinase: 110992729, 110992762.
6. Allantoate <=> Urea. Allantoate + H2O <=> (S)-Ureidoglycolate + Urea (R02422, EC 3.5.3.4). Catalysed by allantoicase: 111004158.

[Adenine ribonucleotide biosynthesis, IMP => ADP,ATP (module M00049, complete in this genome)]
1. IMP => N6-(1,2-Dicarboxyethyl)-AMP. GTP + IMP + L-Aspartate <=> GDP + Orthophosphate + N6-(1,2-Dicarboxyethyl)-AMP (R01135, EC 6.3.4.4). Catalysed by adenylosuccinate synthase: Adss (110997510).
2. N6-(1,2-Dicarboxyethyl)-AMP => AMP. N6-(1,2-Dicarboxyethyl)-AMP <=> Fumarate + AMP (R01083, EC 4.3.2.2). Catalysed by adenylosuccinate lyase: Adsl.
3. AMP <=> ADP. ATP + AMP <=> 2 ADP (R00127, EC 2.7.4.3). Catalysed by adenylate kinase: 110994686, Ak2 (111000948), Ak1 (110991295), 110991836; adenylate kinase: Ak6 (110995559); adenylate/nucleoside-diphosphate kinase: 123689324. Alternatively: Nucleoside triphosphate + AMP <=> NDP + ADP (R00333, EC 2.7.4.10). Catalysed by nucleoside-triphosphate--adenylate kinase: Ak3 (110998483).
4. ADP <=> ATP. ATP + NDP <=> ADP + Nucleoside triphosphate (R00331, EC 2.7.4.6). Catalysed by nucleoside-diphosphate kinase: 110999125, awd (111001181), 110994348, nmdyn-D7 (110994364); adenylate/nucleoside-diphosphate kinase: 123689324.

[Guanine ribonucleotide biosynthesis, IMP => GDP,GTP (module M00050, complete in this genome)]
1. IMP => Xanthosine 5'-phosphate. IMP + NAD+ + H2O <=> Xanthosine 5'-phosphate + NADH + H+ (R01130, EC 1.1.1.205). Catalysed by IMP dehydrogenase: ras (111001220).
2. Xanthosine 5'-phosphate => GMP. ATP + Xanthosine 5'-phosphate + Ammonia <=> AMP + Diphosphate + GMP (R01230, EC 6.3.5.2). Catalysed by GMP synthase (glutamine-hydrolysing): bur (110997703). Alternatively: ATP + Xanthosine 5'-phosphate + L-Glutamine + H2O <=> AMP + Diphosphate + GMP + L-Glutamate (R01231, EC 6.3.5.2). Catalysed by GMP synthase (glutamine-hydrolysing): bur.
3. GMP <=> GDP. ATP + GMP <=> ADP + GDP (R00332, EC 2.7.4.8). Catalysed by guanylate kinase: 110994902.
4. GDP <=> GTP. ATP + GDP <=> ADP + GTP (R00330, EC 2.7.4.6). Catalysed by nucleoside-diphosphate kinase: 110999125, awd, 110994348, nmdyn-D7; adenylate/nucleoside-diphosphate kinase: 123689324.

[Guanine ribonucleotide degradation, GMP => Urate (module M00959, complete in this genome)]
1. GMP => Guanosine. GMP + H2O <=> Guanosine + Orthophosphate (R01227, EC 3.1.3.5). Catalysed by 5'-nucleotidase: 110994172, Nt5b.
2. Guanosine <=> Guanine. Guanosine + Orthophosphate <=> Guanine + alpha-D-Ribose 1-phosphate (R02147, EC 2.4.2.1). Catalysed by purine-nucleoside phosphorylase: 110999801.
3. Guanine => Xanthine. Guanine + H2O <=> Xanthine + Ammonia (R01676, EC 3.5.4.3). Catalysed by guanine deaminase: 110993013.
4. Xanthine => Urate. Reaction R02103 (110992974, 110992986, Xdh2, ry, 111002738, 110991669, 110991684, 110991702, 110991712, 123689272), as in step 7 of module M00958. Alternatively: Reaction R02107 (110992974, 110992986, Xdh2, ry, 111002738, 110991669, 110991684, 110991702, 110991712, 123689272), as in step 7 of module M00958.

[Deoxyribonucleotide biosynthesis, ADP/GDP/CDP/UDP => dATP/dGTP/dCTP/dUTP (module M00053, partly present)]
1. ADP => dADP. dADP + Thioredoxin disulfide + H2O <=> Thioredoxin + ADP (R02017, EC 1.17.4.1). Catalysed by ribonucleoside-diphosphate reductase subunit M2: RnrS (110994951).
2. dADP <=> dATP. ATP + dADP <=> ADP + dATP (R01137, EC 2.7.4.6). Catalysed by nucleoside-diphosphate kinase: 110999125, awd, 110994348, nmdyn-D7; adenylate/nucleoside-diphosphate kinase: 123689324.
3. New starting compound: GDP => dGDP. dGDP + Thioredoxin disulfide + H2O <=> GDP + Thioredoxin (R02019, EC 1.17.4.1). Catalysed by ribonucleoside-diphosphate reductase subunit M2: RnrS.
4. dGDP <=> dGTP. ATP + dGDP <=> ADP + dGTP (R01857, EC 2.7.4.6). Catalysed by nucleoside-diphosphate kinase: 110999125, awd, 110994348, nmdyn-D7; adenylate/nucleoside-diphosphate kinase: 123689324.
5. New starting compound: CDP => dCDP. dCDP + Thioredoxin disulfide + H2O <=> Thioredoxin + CDP (R02024, EC 1.17.4.1). Catalysed by ribonucleoside-diphosphate reductase subunit M2: RnrS.
6. dCDP => dCTP. ATP + dCDP <=> ADP + dCTP (R02326, EC 2.7.4.6). Catalysed by nucleoside-diphosphate kinase: 110999125, awd, 110994348, nmdyn-D7; adenylate/nucleoside-diphosphate kinase: 123689324.
7. New starting compound: UDP => dUDP. dUDP + Thioredoxin disulfide + H2O <=> Thioredoxin + UDP (R02018, EC 1.17.4.1). Catalysed by ribonucleoside-diphosphate reductase subunit M2: RnrS.
8. dUDP => dUTP. ATP + dUDP <=> ADP + dUTP (R02331, EC 2.7.4.6). Catalysed by nucleoside-diphosphate kinase: 110999125, awd, 110994348, nmdyn-D7; adenylate/nucleoside-diphosphate kinase: 123689324.

[Further reactions]
* D-Ribose 5-phosphate => 5-Phospho-alpha-D-ribose 1-diphosphate. ATP + D-Ribose 5-phosphate <=> AMP + 5-Phospho-alpha-D-ribose 1-diphosphate (R01049, EC 2.7.6.1). Catalysed by ribose-phosphate pyrophosphokinase: Prps (111000898), 111003638.
* 1-(5'-Phosphoribosyl)-5-amino-4-imidazolecarboxamide <=> 5-Amino-4-imidazolecarboxyamide. 1-(5'-Phosphoribosyl)-5-amino-4-imidazolecarboxamide + Diphosphate <=> 5-Amino-4-imidazolecarboxyamide + 5-Phospho-alpha-D-ribose 1-diphosphate (R04378, EC 2.4.2.7). Catalysed by adenine phosphoribosyltransferase: Aprt (110993469).
* Adenine <=> Deoxyadenosine. Deoxyadenosine + Orthophosphate <=> Adenine + 2-Deoxy-D-ribose 1-phosphate (R02557, EC 2.4.2.1). Catalysed by purine-nucleoside phosphorylase: 110999801.
* Deoxyadenosine => dAMP. ATP + Deoxyadenosine <=> ADP + dAMP (R02089, EC 2.7.1.145). Catalysed by deoxynucleoside kinase: 111002863, 111000809.
* dAMP <=> dADP. ATP + dAMP <=> ADP + dADP (R01547, EC 2.7.4.3). Catalysed by adenylate kinase: 110994686, Ak2, Ak1, 110991836; adenylate kinase: Ak6; adenylate/nucleoside-diphosphate kinase: 123689324.
* dAMP <=> Deoxyadenosine. dAMP + H2O <=> Deoxyadenosine + Orthophosphate (R02088, EC 3.1.3.5, 3.1.3.89). Catalysed by 5'-nucleotidase: 110994172, Nt5b; 5'-deoxynucleotidase: 110994376.
* Deoxyadenosine => Deoxyinosine. Deoxyadenosine + H2O <=> Deoxyinosine + Ammonia (R02556, EC 3.5.4.4). Catalysed by adenosine deaminase CECR1: 110993201, 110993200, 110993332.
* Deoxyinosine <=> Hypoxanthine. Deoxyinosine + Orthophosphate <=> Hypoxanthine + 2-Deoxy-D-ribose 1-phosphate (R02748, EC 2.4.2.1). Catalysed by purine-nucleoside phosphorylase: 110999801.
* Adenine => 8-Hydroxyadenine. Adenine + NAD+ + H2O <=> 8-Hydroxyadenine + NADH + H+ (R12987, EC 1.17.1.4). Catalysed by xanthine dehydrogenase/oxidase: 110992974, 110992986, Xdh2, ry, 111002738, 110991669, 110991684, 110991702, 110991712, 123689272.
* 8-Hydroxyadenine => 2,8-Dihydroxyadenine. 8-Hydroxyadenine + NAD+ + H2O <=> 2,8-Dihydroxyadenine + NADH + H+ (R12988, EC 1.17.1.4). Catalysed by xanthine dehydrogenase/oxidase: 110992974, 110992986, Xdh2, ry, 111002738, 110991669, 110991684, 110991702, 110991712, 123689272.
* 8-Hydroxyadenine => 2,8-Dihydroxyadenine. 8-Hydroxyadenine + H2O + Oxygen <=> 2,8-Dihydroxyadenine + Hydrogen peroxide (R12990, EC 1.17.3.2). Catalysed by xanthine dehydrogenase/oxidase: 110992974, 110992986, Xdh2, ry, 111002738, 110991669, 110991684, 110991702, 110991712, 123689272.
* Adenine => 8-Hydroxyadenine. Adenine + H2O + Oxygen <=> 8-Hydroxyadenine + Hydrogen peroxide (R12989, EC 1.17.3.2). Catalysed by xanthine dehydrogenase/oxidase: 110992974, 110992986, Xdh2, ry, 111002738, 110991669, 110991684, 110991702, 110991712, 123689272.
* AMP <=> Adenine. AMP + Diphosphate <=> Adenine + 5-Phospho-alpha-D-ribose 1-diphosphate (R00190, EC 2.4.2.7). Catalysed by adenine phosphoribosyltransferase: Aprt.
* Adenosine <=> AMP. ATP + Adenosine <=> ADP + AMP (R00185, EC 2.7.1.20). Catalysed by adenosine kinase: Adk2 (110993787).
* Adenosine <=> Adenine. Adenosine + Orthophosphate <=> Adenine + alpha-D-Ribose 1-phosphate (R01561, EC 2.4.2.1). Catalysed by purine-nucleoside phosphorylase: 110999801.
* Xanthosine 5'-phosphate => Xanthosine. Xanthosine 5'-phosphate + H2O <=> Xanthosine + Orthophosphate (R02719, EC 3.1.3.5). Catalysed by 5'-nucleotidase: 110994172, Nt5b.
* Xanthosine <=> Xanthine. Xanthosine + Orthophosphate <=> Xanthine + alpha-D-Ribose 1-phosphate (R02297, EC 2.4.2.1). Catalysed by purine-nucleoside phosphorylase: 110999801.
* P1,P4-Bis(5'-adenosyl)tetraphosphate => ATP. P1,P4-Bis(5'-adenosyl)tetraphosphate + H2O <=> ATP + AMP (R00184, EC 3.6.1.17). Catalysed by bis(5'-nucleosidyl)-tetraphosphatase: Apf (110994451).
* ATP => ADP. ATP + H2O <=> ADP + Orthophosphate (R00086, EC 3.6.1.15). Catalysed by nucleoside-triphosphatase: 110994735.
* ATP => 3',5'-Cyclic AMP. ATP <=> 3',5'-Cyclic AMP + Diphosphate (R00089, EC 4.6.1.1). Catalysed by adenylate cyclase 1: 110991594; adenylate cyclase 2: Adcy2 (110995397); adenylate cyclase 3: Ac3 (110998659); adenylate cyclase 5: 111003341; adenylate cyclase 8: 110992313; adenylate cyclase 9: Ac13E (110992828); adenylate cyclase 10: 110995757, DhpD (110993010).
* 3',5'-Cyclic AMP => AMP. 3',5'-Cyclic AMP + H2O <=> AMP (R00191, EC 3.1.4.17, 3.1.4.53). Catalysed by cAMP-specific phosphodiesterase 4: 110999894; dual 3',5'-cyclic-AMP and -GMP phosphodiesterase 11: Pde11 (110996660); calcium/calmodulin-dependent 3',5'-cyclic nucleotide phosphodiesterase: Pde1c (110993001); cGMP-dependent 3',5'-cyclic phosphodiesterase: 110999247; high affinity cAMP-specific 3',5'-cyclic phosphodiesterase 7: 111003340; high affinity cAMP-specific and IBMX-insensitive 3',5'-cyclic phosphodiesterase 8: Pde8 (110995748); cAMP and cAMP-inhibited cGMP 3',5'-cyclic phosphodiesterase 10: 111003325, 110999740.
* GMP => IMP. IMP + Ammonia + NADP+ <=> GMP + NADPH + H+ (R01134, EC 1.7.1.7). Catalysed by GMP reductase: 110996814.
* GDP => GMP. GDP + H2O <=> GMP + Orthophosphate (R00328, EC 3.6.1.6). Catalysed by ectonucleoside triphosphate diphosphohydrolase 5/6: NTPase (110999403); soluble calcium-activated nucleotidase 1: 110996233.
* dGTP => dGMP. dGTP + H2O <=> dGMP + Diphosphate (R01855, EC 3.6.1.-). Catalysed by XTP/dITP diphosphohydrolase: 110994189.
* dGMP <=> Deoxyguanosine. dGMP + H2O <=> Deoxyguanosine + Orthophosphate (R01968, EC 3.1.3.5, 3.1.3.89). Catalysed by 5'-nucleotidase: 110994172, Nt5b; 5'-deoxynucleotidase: 110994376.
* Deoxyguanosine <=> dGMP. ATP + Deoxyguanosine <=> ADP + dGMP (R01967, EC 2.7.1.145). Catalysed by deoxynucleoside kinase: 111002863, 111000809.
* dGMP <=> dGDP. ATP + dGMP <=> ADP + dGDP (R02090, EC 2.7.4.8). Catalysed by guanylate kinase: 110994902.
* N6-Succino-2-amino-2'-deoxyadenylate => dZMP. N6-Succino-2-amino-2'-deoxyadenylate <=> dZMP + Fumarate (R12851, EC 4.3.2.2). Catalysed by adenylosuccinate lyase: Adsl.
* dZMP => dZDP. dZMP + ATP <=> dZDP + ADP (R12852, EC 2.7.4.8). Catalysed by guanylate kinase: 110994902.
* dZDP => dZTP. dZDP + ATP <=> dZTP + ADP (R12853, EC 2.7.4.6). Catalysed by nucleoside-diphosphate kinase: 110999125, awd, 110994348, nmdyn-D7.
* Deoxyguanosine <=> Guanine. Deoxyguanosine + Orthophosphate <=> Guanine + 2-Deoxy-D-ribose 1-phosphate (R01969, EC 2.4.2.1). Catalysed by purine-nucleoside phosphorylase: 110999801.
* Guanosine 3'-diphosphate 5'-triphosphate <=> Guanosine 3',5'-bis(diphosphate). Guanosine 3'-diphosphate 5'-triphosphate + H2O <=> Guanosine 3',5'-bis(diphosphate) + Orthophosphate (R03409, EC 3.6.1.11). Catalysed by exopolyphosphatase: pn (110996161).
* GTP => 3',5'-Cyclic GMP. GTP <=> 3',5'-Cyclic GMP + Diphosphate (R00434, EC 4.6.1.1, 4.6.1.2). Catalysed by guanylate cyclase, other: Gyc88E (110997273), 110999877, Gyc32E (111002000), 110996412; adenylate cyclase 1: 110991594; adenylate cyclase 2: Adcy2; adenylate cyclase 3: Ac3; adenylate cyclase 5: 111003341; adenylate cyclase 8: 110992313; adenylate cyclase 9: Ac13E; adenylate cyclase 10: 110995757, DhpD; guanylate cyclase soluble subunit alpha: Gycalpha99B (110997097); guanylate cyclase soluble subunit beta: Gycbeta100B (110997360); guanylate cyclase 2F: 110994012; atrial natriuretic peptide receptor 1: Gcy (111000259), 110994448.
* 3',5'-Cyclic GMP => GMP. 3',5'-Cyclic GMP + H2O <=> GMP (R01234, EC 3.1.4.17, 3.1.4.35). Catalysed by dual 3',5'-cyclic-AMP and -GMP phosphodiesterase 11: Pde11; calcium/calmodulin-dependent 3',5'-cyclic nucleotide phosphodiesterase: Pde1c; retinal rod rhodopsin-sensitive cGMP 3',5'-cyclic phosphodiesterase subunit delta: PrBP (110994521); cGMP-specific 3',5'-cyclic phosphodiesterase, invertebrate: 110998758; cGMP-dependent 3',5'-cyclic phosphodiesterase: 110999247; cAMP and cAMP-inhibited cGMP 3',5'-cyclic phosphodiesterase 10: 111003325, 110999740.
* GTP => P1,P4-Bis(5'-guanosyl) tetraphosphate. P1,P4-Bis(5'-guanosyl) tetraphosphate + H2O <=> GTP + GMP (R01232, EC 3.6.1.17). Catalysed by bis(5'-nucleosidyl)-tetraphosphatase: Apf.
* IDP <=> ITP. ATP + IDP <=> ADP + ITP (R00722, EC 2.7.4.6). Catalysed by nucleoside-diphosphate kinase: 110999125, awd, 110994348, nmdyn-D7; adenylate/nucleoside-diphosphate kinase: 123689324.
* ITP => IMP. ITP + H2O <=> IMP + Diphosphate (R00720, EC 3.6.1.66). Catalysed by XTP/dITP diphosphohydrolase: 110994189.
* IDP => IMP. IDP + H2O <=> IMP + Orthophosphate (R00961, EC 3.6.1.6). Catalysed by ectonucleoside triphosphate diphosphohydrolase 5/6: NTPase; soluble calcium-activated nucleotidase 1: 110996233.
* ADP-ribose => D-Ribose 5-phosphate. ADP-ribose + H2O <=> AMP + D-Ribose 5-phosphate (R01054, EC 3.6.1.13). Catalysed by ADP-ribose diphosphatase: 110995111.
* alpha-D-Ribose 1-phosphate <=> D-Ribose 5-phosphate (R01057, EC 5.4.2.2, 5.4.2.7). Catalysed by phosphoglucomutase: Pgm1 (110996120); phosphoglucomutase / phosphopentomutase: Pgm2a (110999253).
* P1,P4-Bis(5'-xanthosyl) tetraphosphate => XTP. P1,P4-Bis(5'-xanthosyl) tetraphosphate + H2O <=> XTP + Xanthosine 5'-phosphate (R02805, EC 3.6.1.17). Catalysed by bis(5'-nucleosidyl)-tetraphosphatase: Apf.
* XTP => Xanthosine 5'-phosphate. XTP + H2O <=> Xanthosine 5'-phosphate + Diphosphate (R02720, EC 3.6.1.66). Catalysed by XTP/dITP diphosphohydrolase: 110994189.
* dIDP <=> dITP. ATP + dIDP <=> ADP + dITP (R03530, EC 2.7.4.6). Catalysed by nucleoside-diphosphate kinase: 110999125, awd, 110994348, nmdyn-D7; adenylate/nucleoside-diphosphate kinase: 123689324.
* dITP => 2'-Deoxyinosine 5'-phosphate. dITP + H2O <=> 2'-Deoxyinosine 5'-phosphate + Diphosphate (R03531, EC 3.6.1.66). Catalysed by XTP/dITP diphosphohydrolase: 110994189.
* Sulfate => Adenylyl sulfate. ATP + Sulfate <=> Diphosphate + Adenylyl sulfate (R00529, EC 2.7.7.4). Catalysed by 3'-phosphoadenosine 5'-phosphosulfate synthase: Papss (110997477).
* Adenylyl sulfate => 3'-Phosphoadenylyl sulfate. ATP + Adenylyl sulfate <=> ADP + 3'-Phosphoadenylyl sulfate (R00509, EC 2.7.1.25). Catalysed by 3'-phosphoadenosine 5'-phosphosulfate synthase: Papss.

[Modules complete in this genome]
* De novo purine biosynthesis, PRPP + glutamine => IMP (M00048)
* Adenine ribonucleotide biosynthesis, IMP => ADP,ATP (M00049)
* Guanine ribonucleotide biosynthesis, IMP => GDP,GTP (M00050)
* PRPP biosynthesis, ribose-5P => PRPP (M00005)
* Purine degradation, xanthine => urea (M00546)
* Guanine ribonucleotide degradation, GMP => Urate (M00959)
* Adenine ribonucleotide degradation, AMP => Urate (M00958)
